A KEGG organism pathway
Organism: Paenalcaligenes hominis (Prokaryotes > Bacteria > Betaproteobacteria > Paenalcaligenes)
Projected from a reference pathway through KEGG orthologs, so not all of it need apply to this organism.

Reactions:
UDP-D-glucose + 1,2-Diacyl-sn-glycerol => beta-Glc-DAG. UDP-D-glucose + 1,2-Diacyl-sn-glycerol <=> UDP + beta-Glc-DAG (R12898, EC 2.4.1.315). Catalysed by processive 1,2-diacylglycerol beta-glucosyltransferase: PAEH1_00375.
UDP-D-glucose + beta-Glc-DAG => Glc2-DAG. UDP-D-glucose + beta-Glc-DAG <=> UDP + Glc2-DAG (R12899, EC 2.4.1.315). Catalysed by processive 1,2-diacylglycerol beta-glucosyltransferase: PAEH1_00375.

This pathway is Teichoic acid biosynthesis - Paenalcaligenes hominis.
KEGG pathway phn00552
Class: Metabolism > Glycan biosynthesis and metabolism
